Pathway: Thiamine metabolism - Candidatus Azobacteroides pseudotrichonymphae
KEGG pathway aps00730
Organism: Candidatus Azobacteroides pseudotrichonymphae (Prokaryotes > Bacteria > Bacteroidota > Azobacteroides)
Genes are placed on KEGG's reference pathway by orthology. The organism may not use every step.
Class: Metabolism > Metabolism of cofactors and vitamins

Thiamine biosynthesis, prokaryotes, AIR (+ DXP/tyrosine) => TMP/TPP (module M00127, partly present):
Step 1: Sulfur-carrier protein => Adenylyl-[sulfur-carrier protein]. Reaction R07459. No gene is listed for this step.
Step 2: Adenylyl-[sulfur-carrier protein] => Thiocarboxy-[sulfur-carrier protein]. Reaction R07461. No gene is listed for this step.
Step 3: New starting compound: L-Tyrosine => Iminoglycine. L-Tyrosine + S-Adenosyl-L-methionine + Reduced acceptor <=> Iminoglycine + 4-Cresol + 5'-Deoxyadenosine + L-Methionine + Acceptor (R10246, EC 4.1.99.19). Catalysed by 2-iminoacetate synthase: CFPG_713.
Step 4: 1-Deoxy-D-xylulose 5-phosphate + Iminoglycine + Thiocarboxy-[sulfur-carrier protein] => 2-[(2R,5Z)-2-Carboxy-4-methylthiazol-5(2H)-ylidene]ethyl phosphate. 1-Deoxy-D-xylulose 5-phosphate + Iminoglycine + Thiocarboxy-[sulfur-carrier protein] <=> 2-[(2R,5Z)-2-Carboxy-4-methylthiazol-5(2H)-ylidene]ethyl phosphate + Sulfur-carrier protein + 2 H2O (R10247, EC 2.8.1.10). Catalysed by thiazole synthase: CFPG_712.
Step 5: 2-[(2R,5Z)-2-Carboxy-4-methylthiazol-5(2H)-ylidene]ethyl phosphate => 2-(2-Carboxy-4-methylthiazol-5-yl)ethyl phosphate. Reaction R09977. No gene is listed for this step.
Step 6: New starting compound: Aminoimidazole ribotide => 4-Amino-2-methyl-5-(phosphooxymethyl)pyrimidine. Aminoimidazole ribotide + S-Adenosyl-L-methionine <=> 4-Amino-2-methyl-5-(phosphooxymethyl)pyrimidine + 5'-Deoxyadenosine + L-Methionine + Formate + CO (R03472, EC 4.1.99.17). Catalysed by phosphomethylpyrimidine synthase: CFPG_632.
Step 7: 4-Amino-2-methyl-5-(phosphooxymethyl)pyrimidine => 4-Amino-5-hydroxymethyl-2-methylpyrimidine diphosphate. ATP + 4-Amino-2-methyl-5-(phosphooxymethyl)pyrimidine <=> ADP + 4-Amino-5-hydroxymethyl-2-methylpyrimidine diphosphate (R04509, EC 2.7.4.7). Catalysed by hydroxymethylpyrimidine/phosphomethylpyrimidine kinase: CFPG_631.
Step 8: 4-Amino-5-hydroxymethyl-2-methylpyrimidine diphosphate + 2-(2-Carboxy-4-methylthiazol-5-yl)ethyl phosphate => Thiamin monophosphate. 4-Amino-5-hydroxymethyl-2-methylpyrimidine diphosphate + 2-(2-Carboxy-4-methylthiazol-5-yl)ethyl phosphate <=> Thiamin monophosphate + Diphosphate + CO2 (R10712, EC 2.5.1.3). Catalysed by thiamine-phosphate pyrophosphorylase: CFPG_714.
Step 9: Thiamin monophosphate => Thiamin diphosphate. Reaction R00617. No gene is listed for this step.

Thiamine salvage pathway, HMP/HET => TMP (module M00899, partly present):
Step 1: 5-(2-Hydroxyethyl)-4-methylthiazole => 4-Methyl-5-(2-phosphooxyethyl)thiazole. Reaction R04448. No gene is listed for this step.
Step 2: New starting compound: 4-Amino-5-hydroxymethyl-2-methylpyrimidine => 4-Amino-2-methyl-5-(phosphooxymethyl)pyrimidine. ATP + 4-Amino-5-hydroxymethyl-2-methylpyrimidine <=> ADP + 4-Amino-2-methyl-5-(phosphooxymethyl)pyrimidine (R03471, EC 2.7.1.49). Catalysed by hydroxymethylpyrimidine/phosphomethylpyrimidine kinase: CFPG_631.
Step 3: 4-Amino-2-methyl-5-(phosphooxymethyl)pyrimidine => 4-Amino-5-hydroxymethyl-2-methylpyrimidine diphosphate. Reaction R04509 (CFPG_631), as in step 7 of module M00127.
Step 4: 4-Amino-5-hydroxymethyl-2-methylpyrimidine diphosphate + 4-Methyl-5-(2-phosphooxyethyl)thiazole => Thiamin monophosphate. 4-Amino-5-hydroxymethyl-2-methylpyrimidine diphosphate + 4-Methyl-5-(2-phosphooxyethyl)thiazole <=> Diphosphate + Thiamin monophosphate (R03223, EC 2.5.1.3). Catalysed by thiamine-phosphate pyrophosphorylase: CFPG_714.

Further reactions:
Thiamin monophosphate => Thiamine. Thiamin monophosphate + H2O <=> Thiamine + Orthophosphate (R02135, EC 3.1.3.100). Catalysed by ribosome biogenesis GTPase / thiamine phosphate phosphatase: CFPG_716.
Thiamine => Thiamin diphosphate. ATP + Thiamine <=> AMP + Thiamin diphosphate (R00619, EC 2.7.6.2). Catalysed by thiamine pyrophosphokinase: CFPG_150.
Thiamin diphosphate => Thiamin monophosphate. Thiamin diphosphate + H2O <=> Thiamin monophosphate + Orthophosphate (R00615, EC 3.6.1.-). Catalysed by ribosome biogenesis GTPase / thiamine phosphate phosphatase: CFPG_716.
Thiamin diphosphate => Thiamin triphosphate. Thiamin diphosphate + ADP <=> Thiamin triphosphate + AMP (R11319, EC 2.7.4.3). Catalysed by adenylate kinase: CFPG_466.
D-Glyceraldehyde 3-phosphate + Pyruvate => 1-Deoxy-D-xylulose 5-phosphate. Pyruvate + D-Glyceraldehyde 3-phosphate <=> 1-Deoxy-D-xylulose 5-phosphate + CO2 (R05636, EC 2.2.1.7). Catalysed by 1-deoxy-D-xylulose-5-phosphate synthase: CFPG_664.
